EMBL GEMs Pseudarthrobacter chlorophenolicus A6: Glycine and Serine Metabolism
Organism: Pseudarthrobacter chlorophenolicus A6
11 reactions and 18 genes.
The model file names no subsystems; reactions are grouped by the subsystem or pathway that their identifiers have in BiGG, VMH, KEGG or MetaCyc, so a group may be only a fragment of its pathway.

1. D-serine dehydrogenase (DSERDHr)
   Nicotinamide adenine dinucleotide phosphate + D-Serine <=> 2-Aminomalonate semialdehyde + H+ + Nicotinamide adenine dinucleotide phosphate - reduced  (cytosol)
   Genes: WP_015935695.1

2. L-serine dehydrogenase (LSERDHr), EC 1.1.1.276
   Nicotinamide adenine dinucleotide phosphate + L-Serine <=> 2-Aminomalonate semialdehyde + H+ + Nicotinamide adenine dinucleotide phosphate - reduced  (cytosol)
   Genes: WP_015935695.1 or WP_015937339.1

3. Glycerate kinase (GLYCK2), EC 2.7.1.31
   ATP + (R)-Glycerate => D-Glycerate 2-phosphate + ADP + H+  (cytosol)
   Genes: WP_012630976.1 or WP_015938590.1

4. Phosphoglycerate dehydrogenase (PGCD), EC 1.1.1.95
   3-Phospho-D-glycerate + Nicotinamide adenine dinucleotide => 3-Phosphohydroxypyruvate + H+ + Nicotinamide adenine dinucleotide - reduced  (cytosol)
   Genes: WP_012630871.1 or WP_015935930.1 or WP_015937455.1

5. Phosphoserine transaminase (PSERT), EC 2.6.1.52
   3-Phosphohydroxypyruvate + L-Glutamate => 2-Oxoglutarate + O-Phospho-L-serine  (cytosol)
   Genes: WP_015936128.1

6. Phosphoserine phosphatase (L-serine) (PSP_L), EC 3.1.3.3
   H2O + O-Phospho-L-serine => Phosphate + L-Serine  (cytosol)
   Genes: WP_015937069.1 or WP_015938255.1

7. Glycine hydroxymethyltransferase, reversible (GHMT2r), EC 2.1.2.1
   L-Serine + 5,6,7,8-Tetrahydrofolate <=> Glycine + H2O + 5,10-Methylenetetrahydrofolate  (cytosol)
   Genes: WP_015935761.1 or WP_015936403.1

8. Glycine C-acetyltransferase (GLYAT), EC 2.3.1.37
   Acetyl-CoA + Glycine <=> L-2-Amino-3-oxobutanoate + Coenzyme A  (cytosol)
   Genes: WP_015936567.1

9. L-serine deaminase (SERD_L), EC 4.3.1.19
   L-Serine => Ammonium + Pyruvate  (cytosol)
   Genes: WP_015935760.1 or WP_015936451.1 or WP_015938741.1

10. D-serine deaminase (SERD_D), EC 4.3.1.18
   D-Serine => Ammonium + Pyruvate  (cytosol)
   Genes: WP_015935760.1

11. L-threonine dehydrogenase (THRD), EC 1.1.1.103
   Nicotinamide adenine dinucleotide + L-Threonine => L-2-Amino-3-oxobutanoate + H+ + Nicotinamide adenine dinucleotide - reduced  (cytosol)
   Genes: WP_015936566.1 or WP_015936938.1